Galactose metabolism in Hymenobacter mucosus

Class: Carbohydrate metabolism. Proteins placed by automatic annotation (unreviewed entries).

Member: galactokinase (EC 2.7.1.6). Genes: galK (SAMN06269173_104108, A0A238XH06), galK (SAMN06269173_12212, A0A239BGE3)
  alpha-D-galactose + ATP = alpha-D-galactose 1-phosphate + ADP + H(+) [RHEA:13553]
Member: UDP-glucose--hexose-1-phosphate uridylyltransferase (EC 2.7.7.12). Genes: SAMN06269173_104109 (A0A238XHX2), SAMN06269173_12213 (A0A239BF65)
  alpha-D-galactose 1-phosphate + UDP-alpha-D-glucose = alpha-D-glucose 1-phosphate + UDP-alpha-D-galactose [RHEA:13989]
Member: UDP-glucose 4-epimerase (EC 5.1.3.2). Genes: SAMN06269173_10649 (A0A238YT94)
  UDP-alpha-D-glucose = UDP-alpha-D-galactose [RHEA:22168]
